Organism: Arabidopsis thaliana
Source: MapMan bin assignment (MapMan store resource 532)

Magnesium-chelatase complex (5):
- GUN5 (magnesium-chelatase subunit chlH, chloroplast, putative / Mg-protoporphyrin IX chelatase, putative (CHLH))
- GUN4 (protein GENOMES UNCOUPLED 4)
- ALB1 (ALBINA 1)
- CHLI1 (P-loop containing nucleoside triphosphate hydrolases superfamily protein)
- CHLI2 (magnesium chelatase i2)

Mg-protoporphyrin IX O-methyltransferase (1):
- CHLM (magnesium-protoporphyrin IX methyltransferase)

Mg-protoporphyrin IX monomethylester cyclase complex (2):
- EMB3143 (YCF54)
- CRD1 (dicarboxylate diiron protein, putative (Crd1))

Protochlorophyllide oxidoreductase (POR) activities (5):
- CDF1
- POR C (protochlorophyllide oxidoreductase C)
- AT3G51140 (DnaJ (DUF3353))
- PORB (protochlorophyllide oxidoreductase B)
- PORA (protochlorophyllide oxidoreductase A)

Synthase (1):
G4

Chlorophyllide a oxygenase (1):
CH1

Divinyl chlorophyllide-a 8-vinyl-reductase (1):
PCB2

De novo phytyl-diphosphate (1):
- AT1G74470 (Pyridine nucleotide-disulfide oxidoreductase family protein)

MapMan bin: Coenzyme metabolism > chlorophyll metabolism > chlorophyll biosynthesis
Identifier: 7.13.1
Parent bin: Coenzyme metabolism > chlorophyll metabolism
Child terms with annotated genes: Coenzyme metabolism > chlorophyll metabolism > chlorophyll biosynthesis > magnesium-chelatase complex (5); Coenzyme metabolism > chlorophyll metabolism > chlorophyll biosynthesis > Mg-protoporphyrin IX O-methyltransferase (CHLM) (1); Coenzyme metabolism > chlorophyll metabolism > chlorophyll biosynthesis > Mg-protoporphyrin IX monomethylester cyclase complex (2); Coenzyme metabolism > chlorophyll metabolism > chlorophyll biosynthesis > protochlorophyllide oxidoreductase (POR) activities (5); Coenzyme metabolism > chlorophyll metabolism > chlorophyll biosynthesis > chlorophyll synthase (CHLG) (1); Coenzyme metabolism > chlorophyll metabolism > chlorophyll biosynthesis > chlorophyllide a oxygenase (CAO) (1); Coenzyme metabolism > chlorophyll metabolism > chlorophyll biosynthesis > divinyl chlorophyllide-a 8-vinyl-reductase (DVR) (1); Coenzyme metabolism > chlorophyll metabolism > chlorophyll biosynthesis > de novo phytyl-diphosphate biosynthesis (1)
